Pinene, camphor and geraniol degradation - Mycobacterium senriense
KEGG pathway mser00907
Organism: Mycobacterium senriense (Prokaryotes > Bacteria > Actinomycetota > Mycobacterium)
Derived from the reference map by orthology, which does not show that the pathway is active here.
Only part of this genome's gene assignments is listed here.
Class: Metabolism > Metabolism of terpenoids and polyketides

## Reactions
  (2E)-5-Methylhexa-2,4-dienoyl-CoA => 3-Hydroxy-5-methylhex-4-enoyl-CoA. (2E)-5-Methylhexa-2,4-dienoyl-CoA + H2O <=> 3-Hydroxy-5-methylhex-4-enoyl-CoA (R08093, EC 4.2.1.17). Catalysed by enoyl-CoA hydratase: echA17 (MTY59_00520), echA8 (MTY59_30160), echA14 (MTY59_34350), echA12 (MTY59_48700); 3-hydroxyacyl-CoA dehydrogenase / enoyl-CoA hydratase / 3-hydroxybutyryl-CoA epimerase: fadB (MTY59_27710).
  3-Hydroxy-5-methylhex-4-enoyl-CoA => 5-Methyl-3-oxo-4-hexenoyl-CoA. 3-Hydroxy-5-methylhex-4-enoyl-CoA + NAD+ <=> 5-Methyl-3-oxo-4-hexenoyl-CoA + NADH + H+ (R08094, EC 1.1.1.35). Catalysed by 3-hydroxyacyl-CoA dehydrogenase / enoyl-CoA hydratase / 3-hydroxybutyryl-CoA epimerase: fadB.
  cis-2-Methyl-5-isopropylhexa-2,5-dienoyl-CoA => 3-Hydroxy-2,6-dimethyl-5-methylene-heptanoyl-CoA. cis-2-Methyl-5-isopropylhexa-2,5-dienoyl-CoA + H2O <=> 3-Hydroxy-2,6-dimethyl-5-methylene-heptanoyl-CoA (R06411, EC 4.2.1.17). Catalysed by enoyl-CoA hydratase: echA17, echA8, echA14, echA12; 3-hydroxyacyl-CoA dehydrogenase / enoyl-CoA hydratase / 3-hydroxybutyryl-CoA epimerase: fadB.
  trans-2-Methyl-5-isopropylhexa-2,5-dienoyl-CoA => 3-Hydroxy-2,6-dimethyl-5-methylene-heptanoyl-CoA. trans-2-Methyl-5-isopropylhexa-2,5-dienoyl-CoA + H2O <=> 3-Hydroxy-2,6-dimethyl-5-methylene-heptanoyl-CoA (R06412, EC 4.2.1.17). Catalysed by enoyl-CoA hydratase: echA17, echA8, echA14, echA12; 3-hydroxyacyl-CoA dehydrogenase / enoyl-CoA hydratase / 3-hydroxybutyryl-CoA epimerase: fadB.
